One carbon pool by folate - Gracilibacillus caseinilyticus
KEGG pathway gcs00670
Organism: Gracilibacillus caseinilyticus (Prokaryotes > Bacteria > Bacilli > Gracilibacillus)
Derived from the reference map by orthology, which does not show that the pathway is active here.
Class: Metabolism > Metabolism of cofactors and vitamins

[C1-unit interconversion, prokaryotes (module M00140, partly present)]
1) Tetrahydrofolate <=> 5,10-Methylenetetrahydrofolate. 5,10-Methylenetetrahydrofolate + Glycine + H2O <=> Tetrahydrofolate + L-Serine (R00945, EC 2.1.2.1). Catalysed by glycine hydroxymethyltransferase: MUN88_09405.
2) 5,10-Methylenetetrahydrofolate <=> 5,10-Methenyltetrahydrofolate. 5,10-Methylenetetrahydrofolate + NADP+ <=> 5,10-Methenyltetrahydrofolate + NADPH (R01220, EC 1.5.1.5). Catalysed by methylenetetrahydrofolate dehydrogenase (NADP+) / methenyltetrahydrofolate cyclohydrolase: folD (MUN88_15660).
3) 5,10-Methenyltetrahydrofolate <=> 10-Formyltetrahydrofolate. 5,10-Methenyltetrahydrofolate + H2O <=> 10-Formyltetrahydrofolate + H+ (R01655, EC 3.5.4.9). Catalysed by methylenetetrahydrofolate dehydrogenase (NADP+) / methenyltetrahydrofolate cyclohydrolase: folD.
4) 10-Formyltetrahydrofolate <=> Tetrahydrofolate. Reaction R00943. No gene is listed for this step.

[Further reactions]
* L-Cystathionine => L-Cysteine. L-Cystathionine + H2O <=> L-Cysteine + Ammonia + 2-Oxobutanoate (R01001, EC 4.4.1.1). Catalysed by cystathionine gamma-lyase / homocysteine desulfhydrase: MUN88_11630.
* L-Methionine => S-Adenosyl-L-methionine. Orthophosphate + Diphosphate + S-Adenosyl-L-methionine <=> ATP + L-Methionine + H2O (R00177, EC 2.5.1.6). Catalysed by S-adenosylmethionine synthetase: metK (MUN88_18865).
* 5-Methyltetrahydrofolate <=> Tetrahydrofolate. 5-Methyltetrahydrofolate + L-Homocysteine <=> Tetrahydrofolate + L-Methionine (R00946, EC 2.1.1.13). Catalysed by methionine synthase / methylenetetrahydrofolate reductase (NADH): MUN88_08635.
* Tetrahydrofolate <=> 5,10-Methylenetetrahydrofolate. [Protein]-S8-aminomethyldihydrolipoyllysine + Tetrahydrofolate <=> Dihydrolipoylprotein + 5,10-Methylenetetrahydrofolate + Ammonia (R04125, EC 2.1.2.10). Catalysed by glycine cleavage system T protein (aminomethyltransferase): gcvT (MUN88_04435).
* 5,10-Methylenetetrahydrofolate <=> Dihydrofolate. dUMP + 5,10-Methylenetetrahydrofolate <=> Dihydrofolate + dTMP (R02101, EC 2.1.1.45). Catalysed by thymidylate synthase: MUN88_16400.
* Dihydrofolate <=> Tetrahydrofolate. Tetrahydrofolate + NAD+ <=> Dihydrofolate + NADH + H+ (R00936, EC 1.5.1.3). Catalysed by dihydrofolate reductase: MUN88_16405.
* Dihydrofolate <=> Tetrahydrofolate. Tetrahydrofolate + NADP+ <=> Dihydrofolate + NADPH + H+ (R00939, EC 1.5.1.3). Catalysed by dihydrofolate reductase: MUN88_16405.
* 5,10-Methylenetetrahydrofolate => 5-Methyltetrahydrofolate. 5-Methyltetrahydrofolate + NAD+ <=> 5,10-Methylenetetrahydrofolate + NADH + H+ (R07168, EC 1.5.1.54). Catalysed by methionine synthase / methylenetetrahydrofolate reductase (NADH): MUN88_08635.
* 5,10-Methenyltetrahydrofolate => Folinic acid. Folinic acid <=> 5,10-Methenyltetrahydrofolate + H2O (R02300, EC 2.1.2.10). Catalysed by glycine cleavage system T protein (aminomethyltransferase): gcvT.
* Folinic acid => 5,10-Methenyltetrahydrofolate. ATP + Folinic acid + H+ <=> ADP + Orthophosphate + 5,10-Methenyltetrahydrofolate (R02301, EC 6.3.3.2). Catalysed by 5-formyltetrahydrofolate cyclo-ligase: MUN88_15450.
* 5,10-Methenyltetrahydrofolate => Tetrahydrofolate. 5'-Phosphoribosylglycinamide + 5,10-Methenyltetrahydrofolate + H2O <=> 5'-Phosphoribosyl-N-formylglycinamide + Tetrahydrofolate (R04326, EC 2.1.2.2). Catalysed by phosphoribosylglycinamide formyltransferase 1: purN (MUN88_02370).
* 10-Formyltetrahydrofolate => Tetrahydrofolate. 10-Formyltetrahydrofolate + H2O <=> Formate + Tetrahydrofolate (R00944, EC 3.5.1.10). Catalysed by formyltetrahydrofolate deformylase: purU (MUN88_08120).
* 10-Formyltetrahydrofolate <=> Tetrahydrofolate. 10-Formyltetrahydrofolate + 5'-Phosphoribosylglycinamide <=> Tetrahydrofolate + 5'-Phosphoribosyl-N-formylglycinamide (R04325, EC 2.1.2.2). Catalysed by phosphoribosylglycinamide formyltransferase 1: purN.
* 10-Formyltetrahydrofolate <=> Tetrahydrofolate. 10-Formyltetrahydrofolate + 1-(5'-Phosphoribosyl)-5-amino-4-imidazolecarboxamide <=> Tetrahydrofolate + 1-(5'-Phosphoribosyl)-5-formamido-4-imidazolecarboxamide (R04560, EC 2.1.2.3). Catalysed by phosphoribosylaminoimidazolecarboxamide formyltransferase / IMP cyclohydrolase: purH (MUN88_02365).
* Folate => Tetrahydrofolate. Tetrahydrofolate + 2 NAD+ <=> Folate + 2 NADH + 2 H+ (R00937, EC 1.5.1.3). Catalysed by dihydrofolate reductase: MUN88_16405.
* Folate => Tetrahydrofolate. Tetrahydrofolate + 2 NADP+ <=> Folate + 2 NADPH + 2 H+ (R00940, EC 1.5.1.3). Catalysed by dihydrofolate reductase: MUN88_16405.
* Folate <=> Dihydrofolate. Dihydrofolate + NAD+ <=> Folate + NADH + H+ (R02235, EC 1.5.1.3). Catalysed by dihydrofolate reductase: MUN88_16405.
* Folate <=> Dihydrofolate. Dihydrofolate + NADP+ <=> Folate + NADPH + H+ (R02236, EC 1.5.1.3). Catalysed by dihydrofolate reductase: MUN88_16405.

[Other genes on the map]
* gcvPA (MUN88_04445): aminomethyl-transferring glycine dehydrogenase subunit GcvPA [K00282; EC 1.4.4.2]
* gcvPB (MUN88_04450): aminomethyl-transferring glycine dehydrogenase subunit GcvPB [K00283; EC 1.4.4.2]
* lpdA (MUN88_04355): dihydrolipoyl dehydrogenase [K00382; EC 1.8.1.4]
* lpdA (MUN88_15750): dihydrolipoyl dehydrogenase [K00382; EC 1.8.1.4]
* lpdA (MUN88_18415): dihydrolipoyl dehydrogenase [K00382; EC 1.8.1.4]
* gcvH (MUN88_04440): glycine cleavage system H protein [K02437]
* gcvH (MUN88_19360): glycine cleavage system H protein [K02437]

[Modules complete in this genome]
* Tetrahydrofolate biosynthesis, GTP => THF (M00126)
* Glycine cleavage system (M00621)
